Organism: Rhizophagus irregularis DAOM 197198w. Proteins placed by automatic annotation (unreviewed entries).

Sub-pathway: 5-aminolevulinate from glycine
Step 1 of 1: 5-aminolevulinate synthase (EC 2.3.1.37). Genes: RirG_089410 (A0A015JSG3)
  succinyl-CoA + glycine + H(+) = 5-aminolevulinate + CO2 + CoA [RHEA:12921]

Sub-pathway: coproporphyrinogen-III from 5-aminolevulinate
Step 3 of 4: uroporphyrinogen-III synthase (EC 4.2.1.75). Genes: RirG_257230 (A0A015JXT3)
  hydroxymethylbilane = uroporphyrinogen III + H2O [RHEA:18965]

Sub-pathway: protoporphyrin-IX from protoporphyrinogen-IX
Step 1 of 1: protoporphyrinogen oxidase (EC 1.3.3.4). Genes: RirG_134610 (A0A015KZ05)
  protoporphyrinogen IX + 3 O2 = protoporphyrin IX + 3 H2O2 [RHEA:25576]

Not placed at a step:
Other members. Genes: RirG_253380 (A0A015JBW4)

Pathway: protoporphyrin-IX biosynthesis (porphyrin-containing compound metabolism) in Rhizophagus irregularis DAOM 197198w.
